Organism: Youngiibacter fragilis 232.1. Proteins placed by automatic annotation (unreviewed entries).

Sub-pathway: sn-glycerol 3-phosphate from glycerol
Step 1 of 1: glycerol kinase (EC 2.7.1.30). Genes: glpK (T472_0215555, V7I416)
  glycerol + ATP = sn-glycerol 3-phosphate + ADP + H(+) [RHEA:21644]

Pathway: glycerol degradation via glycerol kinase pathway (polyol metabolism) in Youngiibacter fragilis 232.1.
